Inositol phosphate metabolism - Janthinobacterium rivuli
KEGG pathway jri00562
Organism: Janthinobacterium rivuli (Prokaryotes > Bacteria > Betaproteobacteria > Janthinobacterium)
Projected from a reference pathway through KEGG orthologs, so not all of it need apply to this organism.
Class: Metabolism > Carbohydrate metabolism

## Reactions
  1D-myo-Inositol 3-phosphate => myo-Inositol. 1D-myo-Inositol 3-phosphate + H2O <=> myo-Inositol + Orthophosphate (R01187, EC 3.1.3.25). Catalysed by myo-inositol-1(or 4)-monophosphatase: P9875_10445.
  1-Phosphatidyl-D-myo-inositol => Inositol 1-phosphate. 1-Phosphatidyl-D-myo-inositol + H2O <=> Inositol 1-phosphate + 1,2-Diacyl-sn-glycerol (R03332, EC 3.1.4.3). Catalysed by phospholipase C: P9875_07465, P9875_19050.
  Inositol 1-phosphate => myo-Inositol. Inositol 1-phosphate + H2O <=> myo-Inositol + Orthophosphate (R01185, EC 3.1.3.25). Catalysed by myo-inositol-1(or 4)-monophosphatase: P9875_10445.
  myo-Inositol <=> 2,4,6/3,5-Pentahydroxycyclohexanone. myo-Inositol + NAD+ <=> 2,4,6/3,5-Pentahydroxycyclohexanone + NADH + H+ (R01183, EC 1.1.1.18). Catalysed by myo-inositol 2-dehydrogenase / D-chiro-inositol 1-dehydrogenase: P9875_13185, iolG (P9875_13190).
  2,4,6/3,5-Pentahydroxycyclohexanone <=> 3D-3,5/4-Trihydroxycyclohexane-1,2-dione. 2,4,6/3,5-Pentahydroxycyclohexanone <=> 3D-3,5/4-Trihydroxycyclohexane-1,2-dione + H2O (R02782, EC 4.2.1.44). Catalysed by inosose dehydratase: iolE (P9875_13225).
  3D-3,5/4-Trihydroxycyclohexane-1,2-dione => 5-Deoxy-D-glucuronate. 3D-3,5/4-Trihydroxycyclohexane-1,2-dione + H2O <=> 5-Deoxy-D-glucuronate (R08603, EC 3.7.1.22). Catalysed by 3D-(3,5/4)-trihydroxycyclohexane-1,2-dione acylhydrolase (decyclizing): iolD (P9875_13220).
  5-Deoxy-D-glucuronate <=> 2-Deoxy-5-keto-D-gluconic acid (R08503, EC 5.3.1.30). Catalysed by 5-deoxy-glucuronate isomerase: iolB (P9875_13230).
  2-Deoxy-5-keto-D-gluconic acid => 2-Deoxy-5-keto-D-gluconic acid 6-phosphate. 2-Deoxy-5-keto-D-gluconic acid + ATP <=> 2-Deoxy-5-keto-D-gluconic acid 6-phosphate + ADP (R05661, EC 2.7.1.92). Catalysed by 5-dehydro-2-deoxygluconokinase: iolC (P9875_13215).
  3-Oxopropanoate => Acetyl-CoA. 3-Oxopropanoate + CoA + NAD+ <=> Acetyl-CoA + CO2 + NADH + H+ (R00705, EC 1.2.1.18, 1.2.1.27). Catalysed by malonate-semialdehyde dehydrogenase (acetylating) / methylmalonate-semialdehyde dehydrogenase: P9875_06240, P9875_13075, P9875_13235, P9875_27950.
  3-Oxopropanoate => Acetyl-CoA. 3-Oxopropanoate + CoA + NADP+ <=> Acetyl-CoA + CO2 + NADPH + H+ (R00706, EC 1.2.1.18). Catalysed by malonate-semialdehyde dehydrogenase (acetylating) / methylmalonate-semialdehyde dehydrogenase: P9875_06240, P9875_13075, P9875_13235, P9875_27950.
  Glycerone phosphate => D-Glyceraldehyde 3-phosphate. D-Glyceraldehyde 3-phosphate <=> Glycerone phosphate (R01015, EC 5.3.1.1). Catalysed by triosephosphate isomerase (TIM): tpiA (P9875_21410).
  myo-Inositol 4-phosphate => myo-Inositol. myo-Inositol 4-phosphate + H2O <=> myo-Inositol + Orthophosphate (R01186, EC 3.1.3.25). Catalysed by myo-inositol-1(or 4)-monophosphatase: P9875_10445.
  Phytic acid => D-myo-Inositol 1,2,4,5,6-pentakisphosphate. Phytic acid + H2O <=> D-myo-Inositol 1,2,4,5,6-pentakisphosphate + Orthophosphate (R03371, EC 3.1.3.8). Catalysed by 3-phytase: P9875_16945.
  1D-chiro-Inositol <=> 1-Keto-D-chiro-inositol. 1D-chiro-Inositol + NAD+ <=> 1-Keto-D-chiro-inositol + NADH + H+ (R09951, EC 1.1.1.369). Catalysed by myo-inositol 2-dehydrogenase / D-chiro-inositol 1-dehydrogenase: P9875_13185, iolG.
